# Coenzyme metabolism > tetrahydrofolate metabolism > tetrahydrofolate (THF) interconversions

Organism: Chenopodium quinoa
Source: MapMan bin assignment (PLAZA 5.0)

Coenzyme metabolism > tetrahydrofolate metabolism > tetrahydrofolate (THF) interconversions > 10-formyl-THF synthetase (2):
- AUR62019209
- LOC110736129 (formate--tetrahydrofolate ligase)

Coenzyme metabolism > tetrahydrofolate metabolism > tetrahydrofolate (THF) interconversions > bifunctional 5,10-methylene-THF dehydrogenase and 5,10-methenyl-THF cyclohydrolase (13):
AUR62001786, AUR62009575, AUR62035409, AUR62035410, LOC110684058, LOC110685326, LOC110685331, LOC110688419, LOC110688680, LOC110714021, LOC110725032, LOC110730177, LOC110732551

Coenzyme metabolism > tetrahydrofolate metabolism > tetrahydrofolate (THF) interconversions > 5,10-methenyl-THF synthetase (2):
- AUR62026675
- AUR62040584

Coenzyme metabolism > tetrahydrofolate metabolism > tetrahydrofolate (THF) interconversions > 5,10-methylene-THF reductase (5):
- LOC110717771 (probable methylenetetrahydrofolate reductase)
- LOC110731451 (methylenetetrahydrofolate reductase 1-like)
- AUR62004352
- LOC110717761 (methylenetetrahydrofolate reductase 2-like)
- LOC110738631 (methylenetetrahydrofolate reductase 2-like)

Coenzyme metabolism > tetrahydrofolate metabolism > tetrahydrofolate (THF) interconversions > 5-formyl-THF cycloligase (3):
- AUR62021779
- AUR62021780
- LOC110700488 (5-formyltetrahydrofolate cyclo-ligase, mitochondrial-like)

Identifier: 7.5.7
Parent bin: Coenzyme metabolism > tetrahydrofolate metabolism
Child terms with annotated genes: Coenzyme metabolism > tetrahydrofolate metabolism > tetrahydrofolate (THF) interconversions > 10-formyl-THF synthetase (2); Coenzyme metabolism > tetrahydrofolate metabolism > tetrahydrofolate (THF) interconversions > bifunctional 5,10-methylene-THF dehydrogenase and 5,10-methenyl-THF cyclohydrolase (13); Coenzyme metabolism > tetrahydrofolate metabolism > tetrahydrofolate (THF) interconversions > 5,10-methenyl-THF synthetase (2); Coenzyme metabolism > tetrahydrofolate metabolism > tetrahydrofolate (THF) interconversions > 5,10-methylene-THF reductase (5); Coenzyme metabolism > tetrahydrofolate metabolism > tetrahydrofolate (THF) interconversions > 5-formyl-THF cycloligase (3)
